UDP-alpha-D-glucuronate biosynthesis in Allostella humosa

Class: Nucleotide-sugar biosynthesis. Proteins placed by automatic annotation (unreviewed entries).

Sub-pathway: UDP-alpha-D-glucuronate from UDP-alpha-D-glucose
Step 1 of 1: UDP-glucose 6-dehydrogenase (EC 1.1.1.22). Genes: EDC65_4344 (A0A3N1L2R0)
  UDP-alpha-D-glucose + 2 NAD(+) + H2O = UDP-alpha-D-glucuronate + 2 NADH + 3 H(+) [RHEA:23596]
